# Hippo signaling pathway - Camelus dromedarius (Arabian camel)
KEGG pathway cdk04390
Organism: Camelus dromedarius (Arabian camel) (Eukaryotes > Animals > Mammals > Artiodactyla)
Derived from the reference map by orthology, which does not show that the pathway is active here.
Class: Environmental Information Processing > Signal transduction

## Interactions and regulation (reference wiring, genes placed by orthology)
  CRB1/CRB2 binds CRB1/CRB2.
  CDH1 binds CDH1.
  105099564 [PARD3] binds PARD6B/PARD6A/PARD6G.
  PARD6B/PARD6A/PARD6G binds PRKCZ/PRKCI.
  PATJ binds PALS1.
  PALS1 binds AMOT.
  AMOT binds YAP1/WWTR1.
  LIMD1/WTIP/AJUBA inhibits SAV1 and LATS2/LATS1.
  LATS2/LATS1 inhibits YAP1/WWTR1 by phosphorylation.
  The complex of LLGL1/LLGL2 + SCRIB + DLG1 group (DLG1, DLG2, DLG3, DLG4, DLG5) indirectly inhibits YAP1/WWTR1.
  The complex of WWC1 + NF2 + FRMD1/FRMD6 indirectly activates STK3.
  STK3 activates LATS2/LATS1 and MOB1B/MOB1A by phosphorylation.
  BTRC/FBXW11 inhibits YAP1/WWTR1.
  CSNK1D/CSNK1E inhibits YAP1/WWTR1.
  The complex of YAP1/WWTR1 + TP73 induces expression of BBC3.
  The complex of YAP1/WWTR1 + TEAD1 group (TEAD1, TEAD2, TEAD3, TEAD4) induces expression of CCN2 and GLI2.
  TGFB1/TGFB2/TGFB3 activates TGFBR1/TGFBR2.
  TGFBR1/TGFBR2 activates SMAD2/SMAD3 by phosphorylation.
  SMAD2/SMAD3 activates BMPR1A/BMPR1B/BMPR2 and SMAD1 by phosphorylation.
  SMAD2/SMAD3 binds SMAD4.
  BMPR1A/BMPR1B/BMPR2 activates SMAD1 by phosphorylation.
  SMAD1 binds SMAD4.
  The complex of SMAD7 + YAP1 inhibits TGFBR1/TGFBR2 and SMAD2/SMAD3.
  RASSF6 inhibits STK3.
  RASSF1 activates STK3.
  PPP2CA group (PPP2CA, PPP2CB, PPP2R1A, PPP2R1B, PPP2R2C, PPP2R2B, PPP2R2A) inhibits STK3 by dephosphorylation.
  PPP2CA group activates YAP1/WWTR1 by dephosphorylation.
  The complex of PPP1CB/PPP1CC/PPP1CA + TP53BP2 activates YAP1/WWTR1 by dephosphorylation.
  YAP1/WWTR1 induces expression of AREG, BIRC5, AFP/105091321 [AFP], ITGB2 and FGF1.
  The complex of SMAD4 + YAP1/WWTR1 + SMAD2/SMAD3 induces expression of SMAD7, SERPINE1 and CCN2.
  BMP2 group (BMP2, BMP4, BMP5, BMP6, BMP7, BMP8A, GDF5, GDF6, GDF7, AMH) activates BMPR1A/BMPR1B/BMPR2.
  WNT1 group (WNT1, WNT2, WNT2B, WNT3, WNT3A, WNT4, WNT5A, WNT5B, WNT6, WNT7B, WNT7A, WNT8B, WNT8A, WNT9B, WNT9A, WNT10A, WNT10B, WNT11, WNT16) activates FZD1 group (FZD1, FZD7, FZD2, FZD3, FZD4, FZD8, FZD5, FZD6, FZD9, FZD10).
  FZD1 group activates DVL3/DVL2/DVL1.
  The complex of CSNK1D/CSNK1E + DVL3/DVL2/DVL1 inhibits GSK3B.
  GSK3B inhibits the complex of CTNNB1 + APC/APC2 + AXIN1/AXIN2 by phosphorylation.
  The complex of WWTR1 + YWHAB group (YWHAB, YWHAZ, YWHAQ, YWHAE, YWHAG, YWHAH, 105086861 [YWHAG_H]) inhibits CSNK1D/CSNK1E.
  CTNNB1 activates TCF7 group (TCF7, TCF7L1, TCF7L2, LEF1).
  The complex of SMAD1 + SMAD4 + YAP1 induces expression of ID1 and ID2.
  The complex of TCF7 group + TEAD1 group + YAP1 induces expression of AXIN1/AXIN2, NKD1/NKD2, MYC, CCND1/CCND2/CCND3, SOX2, SNAI2 and BIRC2/BIRC3/BIRC5.
  ACTB group (ACTB, ACTG1, 105104077 [ACTB_G1], 105105716 [ACTB_G1], 116150665 [ACTB_G1]) indirectly activates STK3.
  CTNNA1/CTNNA3/CTNNA2 activates YWHAB group.
  YWHAB group binds YAP1/WWTR1.

## Genes
  WNT2 (105085323): protein Wnt-2 [K00182]
  WNT2B (105102049): protein Wnt-2b isoform X1 [K00182]
  WNT3 (105090437): proto-oncogene Wnt-3 isoform X2 [K00312]
  WNT3A (105094160): protein Wnt-3a [K00312]
  WNT4 (105088869): protein Wnt-4 [K00408]
  WNT5A (105089783): protein Wnt-5a isoform X2 [K00444]
  WNT5B (105102929): protein Wnt-5b [K00444]
  WNT6 (105096131): LOW QUALITY PROTEIN: protein Wnt-6 [K00445]
  WNT7B (105091978): protein Wnt-7b isoform X1 [K00572]
  WNT7A (105093166): protein Wnt-7a [K00572]
  WNT8B (105084321): protein Wnt-8b [K00714]
  WNT8A (105090590): protein Wnt-8a [K00714]
  WNT9B (105090501): protein Wnt-9b [K01064]
  WNT9A (105094161): protein Wnt-9a [K01064]
  WNT10A (105096132): protein Wnt-10a [K01357]
  WNT10B (105103814): protein Wnt-10b [K01357]
  WNT11 (105097257): protein Wnt-11 isoform X1 [K01384]
  WNT16 (105085333): protein Wnt-16 [K01558]
  APC (105095381): adenomatous polyposis coli protein isoform X4 [K02085]
  APC2 (105104128): LOW QUALITY PROTEIN: adenomatous polyposis coli protein 2 [K02085]
  CTNNB1 (105084622): catenin beta-1 [K02105]
  AXIN1 (105098424): axin-1 isoform X1 [K02157]
  FZD2 (105094444): frizzled-2 [K02235]
  FZD3 (105102079): frizzled-3 [K02329]
  DVL3 (105085889): LOW QUALITY PROTEIN: segment polarity protein dishevelled homolog DVL-3 [K02353]
  DVL2 (105103047): segment polarity protein dishevelled [K02353]
  DVL1 (105105575): segment polarity protein dishevelled homolog DVL-1 isoform X1 [K02353]
  FZD4 (105097946): frizzled-4 [K02354]
  FZD8 (105093254): LOW QUALITY PROTEIN: frizzled-8 [K02375]
  FZD5 (105093559): LOW QUALITY PROTEIN: frizzled-5 [K02375]
  FZD6 (105090522): frizzled-6 [K02376]
  FZD1 (105087377): LOW QUALITY PROTEIN: frizzled-1 [K02432]
  FZD7 (105098968): frizzled-7 [K02432]
  TCF7 (105090254): LOW QUALITY PROTEIN: transcription factor 7 [K02620]
  FZD9 (105089729): frizzled-9 [K02842]
  FZD10 (105092660): LOW QUALITY PROTEIN: frizzled-10 [K02842]
  GSK3B (105090321): glycogen synthase kinase-3 beta isoform X1 [K03083; EC 2.7.11.26]
  WNT1 (105103785): proto-oncogene Wnt-1 [K03209]
  NKD1 (105097526): naked cuticle [K03213]
  NKD2 (105102180): naked cuticle [K03213]
  BTRC (105084335): F-box/WD repeat-containing protein 1A isoform X1 [K03362]
  FBXW11 (105089376): F-box/WD repeat-containing protein 11 isoform X1 [K03362]
  PPP2R1A (105092005): serine/threonine-protein phosphatase 2A 65 kDa regulatory subunit A alpha isoform [K03456]
  PPP2R1B (105094015): serine/threonine-protein phosphatase 2A 65 kDa regulatory subunit A beta isoform isoform X1 [K03456]
  SERPINE1 (105092393): plasminogen activator inhibitor 1 [K03982]
  105099564: partitioning defective protein 3 [K04237]
  PPP2R2C (105085129): protein phosphatase 2, regulatory subunit B, gamma isoform X1 [K04354]
  PPP2R2B (105097761): serine/threonine-protein phosphatase 2A 55 kDa regulatory subunit B beta isoform isoform X2 [K04354]
  PPP2R2A (105102343): serine/threonine-protein phosphatase 2A 55 kDa regulatory subunit B alpha isoform isoform X2 [K04354]
  MYC (105096445): myc proto-oncogene protein [K04377]
  PPP2CA (105090279): serine/threonine-protein phosphatase 2A catalytic subunit alpha isoform [K04382; EC 3.1.3.16]
  PPP2CB (105095814): serine/threonine-protein phosphatase 2A catalytic subunit beta isoform [K04382; EC 3.1.3.16]
  AXIN2 (105085712): axin-2 isoform X1 [K04385]
  TGFBR2 (105087202): TGF-beta receptor type-2 [K04388; EC 2.7.11.30]
  STK3 (105090573): serine/threonine-protein kinase 3 isoform X1 [K04412]
  TCF7L1 (105104146): transcription factor 7-like 1 [K04490]
  TCF7L2 (105091689): transcription factor 7-like 2 isoform X1 [K04491]
  LEF1 (105105289): lymphoid enhancer-binding factor 1 isoform X1 [K04492]
  SMAD2 (105097587): mothers against decapentaplegic homolog 2 isoform X1 [K04500]
  SMAD4 (105103392): mothers against decapentaplegic homolog 4 [K04501]
  CCND1 (105104393): LOW QUALITY PROTEIN: G1/S-specific cyclin-D1 [K04503]
  BMP4 (105091431): bone morphogenetic protein 4 isoform X1 [K04662]
  BMP5 (105102117): bone morphogenetic protein 5 [K04663]
  GDF5 (105085034): growth/differentiation factor 5 [K04664]
  AMH (105103624): LOW QUALITY PROTEIN: muellerian-inhibiting factor [K04665]
  BMPR2 (105098972): bone morphogenetic protein receptor type-2 isoform X1 [K04671; EC 2.7.11.30]
  BMPR1A (105100358): bone morphogenetic protein receptor type-1A [K04673; EC 2.7.11.30]
  TGFBR1 (105086891): TGF-beta receptor type-1 isoform X1 [K04674; EC 2.7.11.30]
  SMAD1 (105091210): mothers against decapentaplegic homolog 1 [K04676]
  ID1 (105100819): DNA-binding protein inhibitor ID-1 isoform X2 [K04680]
  CDH1 (105088409): cadherin-1 isoform X2 [K05689]
  CTNNA1 (105090749): catenin alpha-1 [K05691]
  CTNNA3 (105093871): catenin alpha-3 isoform X1 [K05691]
  CTNNA2 (105102327): LOW QUALITY PROTEIN: catenin alpha-2 [K05691]
  105104077: actin-like [K05692]
  ACTB (105104247): actin, cytoplasmic 1 [K05692]
  105105716: actin, cytoplasmic 2 [K05692]
  116150665: actin, cytoplasmic 1-like [K05692]
  ACTG1 (116157849): LOW QUALITY PROTEIN: actin, cytoplasmic 2 [K05692]
  SNAI2 (105095919): zinc finger protein SNAI2 [K05706]
  PRKCI (105085957): protein kinase C iota type [K06069; EC 2.7.11.13]
  PALS1 (105086176): MAGUK p55 subfamily member 5 [K06091]
  PATJ (105096279): InaD-like protein [K06092]
  PARD6B (105087881): partitioning defective 6 homolog beta [K06093]
  PARD6A (105088438): partitioning defective 6 homolog alpha isoform X1 [K06093]
  PARD6G (105103858): partitioning defective 6 homolog gamma isoform X1 [K06093]
  LLGL1 (105100572): lethal(2) giant larvae protein homolog 1 isoform X1 [K06094]
  LLGL2 (105104646): LLGL scribble cell polarity complex component 2 isoform X1 [K06094]
  PPP1CB (105098564): serine/threonine-protein phosphatase PP1-beta catalytic subunit [K06269; EC 3.1.3.16]
  PPP1CC (105102484): serine/threonine-protein phosphatase PP1-gamma catalytic subunit isoform X1 [K06269; EC 3.1.3.16]
  PPP1CA (105104430): LOW QUALITY PROTEIN: serine/threonine-protein phosphatase PP1-alpha catalytic subunit [K06269; EC 3.1.3.16]
  ITGB2 (105101515): LOW QUALITY PROTEIN: integrin beta-2 [K06464]
  YWHAE (105088124): 14-3-3 protein epsilon isoform X1 [K06630]
  MOB1B (105092096): MOB kinase activator 1 [K06685]
  MOB1A (105096569): MOB kinase activator 1 [K06685]
  CCN2 (105096376): CCN family member 2 [K06827]
  BIRC5 (105092156): baculoviral IAP repeat-containing protein 5 [K08731]
  LATS2 (105096398): serine/threonine-protein kinase LATS2 isoform X1 [K08791; EC 2.7.11.1]
  LATS1 (105100911): serine/threonine-protein kinase LATS1 [K08791; EC 2.7.11.1]
  CSNK1D (105102221): casein kinase I isoform X1 [K08959; EC 2.7.11.1]
  CSNK1E (105091951): casein kinase I isoform X1 [K08960; EC 2.7.11.1]
  TEAD1 (105086695): transcriptional enhancer factor TEF-1 isoform X6 [K09448]
  TEAD2 (105100216): transcriptional enhancer factor TEF-4 isoform X1 [K09448]
  TEAD3 (105101426): transcriptional enhancer factor TEF-5 [K09448]
  TEAD4 (105102959): transcriptional enhancer factor TEF-3 isoform X1 [K09448]
  AREG (105091410): amphiregulin [K09782]
  RASSF1 (105087424): ras association domain-containing protein 1 isoform X1 [K09850]
  RASSF6 (105091328): Ras association domain-containing protein 6 [K09854]
  BBC3 (105104049): LOW QUALITY PROTEIN: bcl-2-binding component 3 [K10132]
  TP73 (105104880): tumor protein p73 isoform X1 [K10148]
  CCND2 (105091327): LOW QUALITY PROTEIN: G1/S-specific cyclin-D2 [K10151]
  CCND3 (105086756): G1/S-specific cyclin-D3 isoform X1 [K10152]
  DLG4 (105103049): disks large homolog 4 isoform X1 [K11828]
  DLG2 (105097680): discs large protein 2 [K12075]
  DLG1 (105101276): disks large homolog 1 isoform X1 [K12076]
  TGFB1 (105093367): transforming growth factor beta-1 proprotein isoform X1 [K13375]
  TGFB2 (105100091): transforming growth factor beta-2 proprotein isoform X1 [K13376]
  TGFB3 (105086078): transforming growth factor beta-3 proprotein [K13377]
  BMPR1B (105089530): bone morphogenetic protein receptor type-1B isoform X1 [K13578; EC 2.7.11.30]
  BIRC2 (105087177): baculoviral IAP repeat-containing protein 2 [K16060]
  BIRC3 (105087178): baculoviral IAP repeat-containing protein 3 [K16060]
  AFP (105091305): alpha-fetoprotein [K16144]
  105091321: alpha-fetoprotein [K16144]
  SCRIB (105105693): protein scribble [K16175]
  YWHAB (105087105): 14-3-3 protein beta/alpha [K16197]
  YWHAZ (105090535): 14-3-3 protein zeta/delta [K16197]
  YWHAQ (105091237): 14-3-3 protein theta [K16197]
  105086861: LOW QUALITY PROTEIN: 14-3-3 protein eta-like [K16198]
  YWHAG (105089727): 14-3-3 protein gamma [K16198]
  YWHAH (105099415): 14-3-3 protein eta [K16198]
  BMP6 (105100515): LOW QUALITY PROTEIN: bone morphogenetic protein 6 [K16620]
  BMP7 (105098847): bone morphogenetic protein 7 isoform X2 [K16621]
  BMP8A (105103388): bone morphogenetic protein 8A [K16622]
  CRB1 (105090823): protein crumbs [K16681]
  CRB2 (105092667): protein crumbs [K16681]
  LIMD1 (105091298): LIM domain-containing protein 1 isoform X1 [K16682]
  WTIP (105096727): LOW QUALITY PROTEIN: Wilms tumor protein 1-interacting protein [K16682]
  AJUBA (105096976): LIM domain-containing protein ajuba isoform X1 [K16682]
  NF2 (105099460): merlin isoform X2 [K16684]
  WWC1 (105089395): protein KIBRA [K16685]
  SAV1 (105091411): scaffold protein salvador [K16686]
  YAP1 (105087179): transcriptional coactivator YAP1 [K16687]
  SOX2 (105086005): transcription factor SOX-2 [K16796]
  GLI2 (105088521): LOW QUALITY PROTEIN: zinc finger protein GLI2 [K16798]
  AMOT (105103134): angiomotin [K16819]
  WWTR1 (105089497): WW domain-containing transcription regulator protein 1 [K16820]
  FRMD1 (105091822): FERM domain-containing protein 1 [K16821]
  FRMD6 (105091416): FERM domain-containing protein 6 [K16822]
  TP53BP2 (105099825): apoptosis-stimulating of p53 protein 2 [K16823]
  ID2 (105091230): DNA-binding protein inhibitor ID-2 [K17693]
  FGF1 (105090819): fibroblast growth factor 1 isoform X1 [K18496]
  PRKCZ (105105552): protein kinase C zeta type isoform X1 [K18952; EC 2.7.11.13]
  SMAD7 (105097591): mothers against decapentaplegic homolog 7 [K19631]
  GDF6 (105090576): LOW QUALITY PROTEIN: growth/differentiation factor 6 [K20012]
  GDF7 (105095729): LOW QUALITY PROTEIN: growth/differentiation factor 7 [K20013]
  DLG3 (105087977): discs large protein 3 [K21098]
  BMP2 (105101322): bone morphogenetic protein 2 [K21283]
  SMAD3 (105093274): mothers against decapentaplegic homolog 3 isoform X1 [K23605]
  DLG5 (105092431): discs large protein 5 [K24050]
